evm_27.TU.AmTr_v1.0_scaffold00155.56 targets
Amborella trichopoda, PlantRegMap

Method: promoter scan with the factor's binding motif, no further support

Genes with the motif in their promoter (725):
evm_27.TU.AmTr_v1.0_scaffold00029.67, evm_27.TU.AmTr_v1.0_scaffold00085.80, evm_27.TU.AmTr_v1.0_scaffold00064.41, evm_27.TU.AmTr_v1.0_scaffold00037.53, evm_27.TU.AmTr_v1.0_scaffold00061.201, evm_27.TU.AmTr_v1.0_scaffold00031.92, evm_27.TU.AmTr_v1.0_scaffold00155.9, evm_27.TU.AmTr_v1.0_scaffold00030.6, evm_27.TU.AmTr_v1.0_scaffold00066.96, evm_27.TU.AmTr_v1.0_scaffold00005.227, evm_27.TU.AmTr_v1.0_scaffold00109.71, evm_27.TU.AmTr_v1.0_scaffold00122.35, evm_27.TU.AmTr_v1.0_scaffold00006.60, evm_27.TU.AmTr_v1.0_scaffold00149.57, evm_27.TU.AmTr_v1.0_scaffold00068.59, evm_27.TU.AmTr_v1.0_scaffold00047.119, evm_27.TU.AmTr_v1.0_scaffold00019.389, evm_27.TU.AmTr_v1.0_scaffold00352.3, evm_27.TU.AmTr_v1.0_scaffold00010.28, evm_27.TU.AmTr_v1.0_scaffold00043.37, evm_27.TU.AmTr_v1.0_scaffold00024.250, evm_27.TU.AmTr_v1.0_scaffold00001.223, evm_27.TU.AmTr_v1.0_scaffold00074.38, evm_27.TU.AmTr_v1.0_scaffold00033.14, evm_27.TU.AmTr_v1.0_scaffold00057.52,
evm_27.TU.AmTr_v1.0_scaffold00182.20, evm_27.TU.AmTr_v1.0_scaffold00045.201, evm_27.TU.AmTr_v1.0_scaffold00029.82, evm_27.TU.AmTr_v1.0_scaffold00062.183, evm_27.TU.AmTr_v1.0_scaffold00027.28, evm_27.TU.AmTr_v1.0_scaffold00007.298, evm_27.TU.AmTr_v1.0_scaffold00003.93, evm_27.TU.AmTr_v1.0_scaffold00131.12, evm_27.TU.AmTr_v1.0_scaffold00040.160, evm_27.TU.AmTr_v1.0_scaffold00050.67, evm_27.TU.AmTr_v1.0_scaffold00049.88, evm_27.TU.AmTr_v1.0_scaffold00019.54, evm_27.TU.AmTr_v1.0_scaffold00038.25, evm_27.TU.AmTr_v1.0_scaffold00003.365, evm_27.TU.AmTr_v1.0_scaffold00005.15, evm_27.TU.AmTr_v1.0_scaffold00017.262, evm_27.TU.AmTr_v1.0_scaffold02562.1, evm_27.TU.AmTr_v1.0_scaffold00109.111, evm_27.TU.AmTr_v1.0_scaffold00008.134, evm_27.TU.AmTr_v1.0_scaffold00153.43, evm_27.TU.AmTr_v1.0_scaffold00023.47, evm_27.TU.AmTr_v1.0_scaffold00393.1, evm_27.TU.AmTr_v1.0_scaffold00059.118, evm_27.TU.AmTr_v1.0_scaffold00021.193, evm_27.TU.AmTr_v1.0_scaffold00144.11,
evm_27.TU.AmTr_v1.0_scaffold00130.48, evm_27.TU.AmTr_v1.0_scaffold00068.81, evm_27.TU.AmTr_v1.0_scaffold00011.69, evm_27.TU.AmTr_v1.0_scaffold00027.72, evm_27.TU.AmTr_v1.0_scaffold00037.137, evm_27.TU.AmTr_v1.0_scaffold00056.90, evm_27.TU.AmTr_v1.0_scaffold00067.163, evm_27.TU.AmTr_v1.0_scaffold00159.30, evm_27.TU.AmTr_v1.0_scaffold00010.136, evm_27.TU.AmTr_v1.0_scaffold00010.83, evm_27.TU.AmTr_v1.0_scaffold00135.23, evm_27.TU.AmTr_v1.0_scaffold00058.153, evm_27.TU.AmTr_v1.0_scaffold00025.125, evm_27.TU.AmTr_v1.0_scaffold00040.278, evm_27.TU.AmTr_v1.0_scaffold00099.87, evm_27.TU.AmTr_v1.0_scaffold00021.166, evm_27.TU.AmTr_v1.0_scaffold00108.25, evm_27.TU.AmTr_v1.0_scaffold00001.423, evm_27.TU.AmTr_v1.0_scaffold00038.127, evm_27.TU.AmTr_v1.0_scaffold00173.13, evm_27.TU.AmTr_v1.0_scaffold00017.171, evm_27.TU.AmTr_v1.0_scaffold00028.85, evm_27.TU.AmTr_v1.0_scaffold00002.63, evm_27.TU.AmTr_v1.0_scaffold00057.153, evm_27.TU.AmTr_v1.0_scaffold00200.1,
evm_27.TU.AmTr_v1.0_scaffold00057.114, evm_27.TU.AmTr_v1.0_scaffold00001.101, evm_27.TU.AmTr_v1.0_scaffold00009.342, evm_27.TU.AmTr_v1.0_scaffold00142.44, evm_27.TU.AmTr_v1.0_scaffold00006.131, evm_27.TU.AmTr_v1.0_scaffold00010.421, evm_27.TU.AmTr_v1.0_scaffold00032.287, evm_27.TU.AmTr_v1.0_scaffold00010.251, evm_27.TU.AmTr_v1.0_scaffold00004.83, evm_27.TU.AmTr_v1.0_scaffold00067.173, evm_27.TU.AmTr_v1.0_scaffold00098.53, evm_27.TU.AmTr_v1.0_scaffold00041.2, evm_27.TU.AmTr_v1.0_scaffold00041.180, evm_27.TU.AmTr_v1.0_scaffold00003.461, evm_27.TU.AmTr_v1.0_scaffold00146.32, evm_27.TU.AmTr_v1.0_scaffold00072.20, evm_27.TU.AmTr_v1.0_scaffold00021.87, evm_27.TU.AmTr_v1.0_scaffold00039.137, evm_27.TU.AmTr_v1.0_scaffold00061.254, evm_27.TU.AmTr_v1.0_scaffold00041.126, evm_27.TU.AmTr_v1.0_scaffold00104.42, evm_27.TU.AmTr_v1.0_scaffold00045.333, evm_27.TU.AmTr_v1.0_scaffold00029.152, evm_27.TU.AmTr_v1.0_scaffold00117.62, evm_27.TU.AmTr_v1.0_scaffold00038.136,
evm_27.TU.AmTr_v1.0_scaffold00066.6, evm_27.TU.AmTr_v1.0_scaffold00096.26, evm_27.TU.AmTr_v1.0_scaffold00009.44, evm_27.TU.AmTr_v1.0_scaffold00086.18, evm_27.TU.AmTr_v1.0_scaffold00010.533, evm_27.TU.AmTr_v1.0_scaffold00015.48, evm_27.TU.AmTr_v1.0_scaffold00010.234, evm_27.TU.AmTr_v1.0_scaffold00104.47, evm_27.TU.AmTr_v1.0_scaffold00036.26, evm_27.TU.AmTr_v1.0_scaffold00131.11, evm_27.TU.AmTr_v1.0_scaffold00022.399, evm_27.TU.AmTr_v1.0_scaffold00013.193, evm_27.TU.AmTr_v1.0_scaffold00032.38, evm_27.TU.AmTr_v1.0_scaffold00220.2, evm_27.TU.AmTr_v1.0_scaffold00095.50, evm_27.TU.AmTr_v1.0_scaffold00117.67, evm_27.TU.AmTr_v1.0_scaffold00003.213, evm_27.TU.AmTr_v1.0_scaffold00119.26, evm_27.TU.AmTr_v1.0_scaffold00045.109, evm_27.TU.AmTr_v1.0_scaffold00028.51, evm_27.TU.AmTr_v1.0_scaffold00066.123, evm_27.TU.AmTr_v1.0_scaffold00084.4, evm_27.TU.AmTr_v1.0_scaffold00033.200, evm_27.TU.AmTr_v1.0_scaffold00120.12, evm_27.TU.AmTr_v1.0_scaffold00056.13,
evm_27.TU.AmTr_v1.0_scaffold00023.239, evm_27.TU.AmTr_v1.0_scaffold00013.253, evm_27.TU.AmTr_v1.0_scaffold00049.281, evm_27.TU.AmTr_v1.0_scaffold00147.59, evm_27.TU.AmTr_v1.0_scaffold00014.121, evm_27.TU.AmTr_v1.0_scaffold00017.45, evm_27.TU.AmTr_v1.0_scaffold05077.1, evm_27.TU.AmTr_v1.0_scaffold00213.3, evm_27.TU.AmTr_v1.0_scaffold00071.119, evm_27.TU.AmTr_v1.0_scaffold00029.185, evm_27.TU.AmTr_v1.0_scaffold00057.261, evm_27.TU.AmTr_v1.0_scaffold00002.249, evm_27.TU.AmTr_v1.0_scaffold00165.34, evm_27.TU.AmTr_v1.0_scaffold00010.307, evm_27.TU.AmTr_v1.0_scaffold00004.216, evm_27.TU.AmTr_v1.0_scaffold00085.69, evm_27.TU.AmTr_v1.0_scaffold00043.85, evm_27.TU.AmTr_v1.0_scaffold00009.117, evm_27.TU.AmTr_v1.0_scaffold00029.347, evm_27.TU.AmTr_v1.0_scaffold00178.11, evm_27.TU.AmTr_v1.0_scaffold00018.124, evm_27.TU.AmTr_v1.0_scaffold00029.54, evm_27.TU.AmTr_v1.0_scaffold00010.151, evm_27.TU.AmTr_v1.0_scaffold00048.163, evm_27.TU.AmTr_v1.0_scaffold00022.133,
evm_27.TU.AmTr_v1.0_scaffold00002.128, evm_27.TU.AmTr_v1.0_scaffold00030.151, evm_27.TU.AmTr_v1.0_scaffold00067.122, evm_27.TU.AmTr_v1.0_scaffold00046.8, evm_27.TU.AmTr_v1.0_scaffold00048.148, evm_27.TU.AmTr_v1.0_scaffold00002.505, evm_27.TU.AmTr_v1.0_scaffold00040.144, evm_27.TU.AmTr_v1.0_scaffold00059.80, evm_27.TU.AmTr_v1.0_scaffold00029.428, evm_27.TU.AmTr_v1.0_scaffold00033.156, evm_27.TU.AmTr_v1.0_scaffold00013.216, evm_27.TU.AmTr_v1.0_scaffold00009.110, evm_27.TU.AmTr_v1.0_scaffold00070.24, evm_27.TU.AmTr_v1.0_scaffold00005.152, evm_27.TU.AmTr_v1.0_scaffold00005.82, evm_27.TU.AmTr_v1.0_scaffold00060.83, evm_27.TU.AmTr_v1.0_scaffold00049.243, evm_27.TU.AmTr_v1.0_scaffold00059.90, evm_27.TU.AmTr_v1.0_scaffold04997.1, evm_27.TU.AmTr_v1.0_scaffold00109.43, evm_27.TU.AmTr_v1.0_scaffold00158.17, evm_27.TU.AmTr_v1.0_scaffold00006.28, evm_27.TU.AmTr_v1.0_scaffold00056.167, evm_27.TU.AmTr_v1.0_scaffold00046.176, evm_27.TU.AmTr_v1.0_scaffold00019.78,
evm_27.TU.AmTr_v1.0_scaffold00065.192, evm_27.TU.AmTr_v1.0_scaffold00071.61, evm_27.TU.AmTr_v1.0_scaffold00009.59, evm_27.TU.AmTr_v1.0_scaffold00066.55, evm_27.TU.AmTr_v1.0_scaffold00025.401, evm_27.TU.AmTr_v1.0_scaffold00010.278, evm_27.TU.AmTr_v1.0_scaffold00019.238, evm_27.TU.AmTr_v1.0_scaffold00010.98, evm_27.TU.AmTr_v1.0_scaffold00066.120, evm_27.TU.AmTr_v1.0_scaffold00019.31, evm_27.TU.AmTr_v1.0_scaffold00067.64, evm_27.TU.AmTr_v1.0_scaffold00084.30, evm_27.TU.AmTr_v1.0_scaffold00069.109, evm_27.TU.AmTr_v1.0_scaffold00017.210, evm_27.TU.AmTr_v1.0_scaffold00032.20, evm_27.TU.AmTr_v1.0_scaffold00021.269, evm_27.TU.AmTr_v1.0_scaffold00079.9, evm_27.TU.AmTr_v1.0_scaffold00091.37, evm_27.TU.AmTr_v1.0_scaffold00033.160, evm_27.TU.AmTr_v1.0_scaffold00126.57, evm_27.TU.AmTr_v1.0_scaffold00034.83, evm_27.TU.AmTr_v1.0_scaffold00226.4, evm_27.TU.AmTr_v1.0_scaffold00008.100, evm_27.TU.AmTr_v1.0_scaffold00057.66, evm_27.TU.AmTr_v1.0_scaffold01818.1,
evm_27.TU.AmTr_v1.0_scaffold00039.7, evm_27.TU.AmTr_v1.0_scaffold00004.137, evm_27.TU.AmTr_v1.0_scaffold00008.44, evm_27.TU.AmTr_v1.0_scaffold00045.18, evm_27.TU.AmTr_v1.0_scaffold00021.138, evm_27.TU.AmTr_v1.0_scaffold00044.44, evm_27.TU.AmTr_v1.0_scaffold00050.1, evm_27.TU.AmTr_v1.0_scaffold00179.5, evm_27.TU.AmTr_v1.0_scaffold01520.1, evm_27.TU.AmTr_v1.0_scaffold00014.125, evm_27.TU.AmTr_v1.0_scaffold00089.79, evm_27.TU.AmTr_v1.0_scaffold00100.4, evm_27.TU.AmTr_v1.0_scaffold00204.8, evm_27.TU.AmTr_v1.0_scaffold00003.353, evm_27.TU.AmTr_v1.0_scaffold00019.115, evm_27.TU.AmTr_v1.0_scaffold00078.116, evm_27.TU.AmTr_v1.0_scaffold00058.186, evm_27.TU.AmTr_v1.0_scaffold00051.94, evm_27.TU.AmTr_v1.0_scaffold00016.38, evm_27.TU.AmTr_v1.0_scaffold00134.14, evm_27.TU.AmTr_v1.0_scaffold00038.155, evm_27.TU.AmTr_v1.0_scaffold00092.4, evm_27.TU.AmTr_v1.0_scaffold00032.100, evm_27.TU.AmTr_v1.0_scaffold00006.31, evm_27.TU.AmTr_v1.0_scaffold00121.40,
evm_27.TU.AmTr_v1.0_scaffold00065.144, evm_27.TU.AmTr_v1.0_scaffold00095.112, evm_27.TU.AmTr_v1.0_scaffold00071.215, evm_27.TU.AmTr_v1.0_scaffold00095.123, evm_27.TU.AmTr_v1.0_scaffold00002.96, evm_27.TU.AmTr_v1.0_scaffold00059.71, evm_27.TU.AmTr_v1.0_scaffold00095.70, evm_27.TU.AmTr_v1.0_scaffold00077.147, evm_27.TU.AmTr_v1.0_scaffold00066.149, evm_27.TU.AmTr_v1.0_scaffold00080.6, evm_27.TU.AmTr_v1.0_scaffold00002.604, evm_27.TU.AmTr_v1.0_scaffold00022.263, evm_27.TU.AmTr_v1.0_scaffold00058.118, evm_27.TU.AmTr_v1.0_scaffold00026.59, evm_27.TU.AmTr_v1.0_scaffold00403.1, evm_27.TU.AmTr_v1.0_scaffold00081.50, evm_27.TU.AmTr_v1.0_scaffold00026.91, evm_27.TU.AmTr_v1.0_scaffold00037.55, evm_27.TU.AmTr_v1.0_scaffold00071.161, evm_27.TU.AmTr_v1.0_scaffold00049.96, evm_27.TU.AmTr_v1.0_scaffold00815.1, evm_27.TU.AmTr_v1.0_scaffold00183.24, evm_27.TU.AmTr_v1.0_scaffold00049.91, evm_27.TU.AmTr_v1.0_scaffold00007.228, evm_27.TU.AmTr_v1.0_scaffold00062.204,
evm_27.TU.AmTr_v1.0_scaffold00103.113, evm_27.TU.AmTr_v1.0_scaffold00038.20, evm_27.TU.AmTr_v1.0_scaffold00090.80, evm_27.TU.AmTr_v1.0_scaffold00012.264, evm_27.TU.AmTr_v1.0_scaffold00002.528, evm_27.TU.AmTr_v1.0_scaffold00052.43, evm_27.TU.AmTr_v1.0_scaffold00077.94, evm_27.TU.AmTr_v1.0_scaffold00001.21, evm_27.TU.AmTr_v1.0_scaffold00018.135, evm_27.TU.AmTr_v1.0_scaffold00040.287, evm_27.TU.AmTr_v1.0_scaffold00016.379, evm_27.TU.AmTr_v1.0_scaffold00022.44, evm_27.TU.AmTr_v1.0_scaffold00010.35, evm_27.TU.AmTr_v1.0_scaffold00210.6, evm_27.TU.AmTr_v1.0_scaffold00003.37, evm_27.TU.AmTr_v1.0_scaffold00102.35, evm_27.TU.AmTr_v1.0_scaffold00056.57, evm_27.TU.AmTr_v1.0_scaffold00147.35, evm_27.TU.AmTr_v1.0_scaffold00024.49, evm_27.TU.AmTr_v1.0_scaffold00021.76, evm_27.TU.AmTr_v1.0_scaffold00133.6, evm_27.TU.AmTr_v1.0_scaffold00014.91, evm_27.TU.AmTr_v1.0_scaffold00052.35, evm_27.TU.AmTr_v1.0_scaffold00026.5, evm_27.TU.AmTr_v1.0_scaffold00022.314,
evm_27.TU.AmTr_v1.0_scaffold00115.1, evm_27.TU.AmTr_v1.0_scaffold00003.343, evm_27.TU.AmTr_v1.0_scaffold00096.66, evm_27.TU.AmTr_v1.0_scaffold00048.94, evm_27.TU.AmTr_v1.0_scaffold00012.159, evm_27.TU.AmTr_v1.0_scaffold00013.210, evm_27.TU.AmTr_v1.0_scaffold00023.110, evm_27.TU.AmTr_v1.0_scaffold00049.100, evm_27.TU.AmTr_v1.0_scaffold00044.193, evm_27.TU.AmTr_v1.0_scaffold00226.3, evm_27.TU.AmTr_v1.0_scaffold00005.226, evm_27.TU.AmTr_v1.0_scaffold00072.132, evm_27.TU.AmTr_v1.0_scaffold00264.1, evm_27.TU.AmTr_v1.0_scaffold00054.51, evm_27.TU.AmTr_v1.0_scaffold00121.3, evm_27.TU.AmTr_v1.0_scaffold00017.218, evm_27.TU.AmTr_v1.0_scaffold00009.185, evm_27.TU.AmTr_v1.0_scaffold00045.254, evm_27.TU.AmTr_v1.0_scaffold00063.25, evm_27.TU.AmTr_v1.0_scaffold00106.119, evm_27.TU.AmTr_v1.0_scaffold00004.194, evm_27.TU.AmTr_v1.0_scaffold00009.257, evm_27.TU.AmTr_v1.0_scaffold00010.227, evm_27.TU.AmTr_v1.0_scaffold00040.95, evm_27.TU.AmTr_v1.0_scaffold00024.96,
evm_27.TU.AmTr_v1.0_scaffold00165.50, evm_27.TU.AmTr_v1.0_scaffold00049.14, evm_27.TU.AmTr_v1.0_scaffold00059.110, evm_27.TU.AmTr_v1.0_scaffold00051.103, evm_27.TU.AmTr_v1.0_scaffold00032.24, evm_27.TU.AmTr_v1.0_scaffold00031.54, evm_27.TU.AmTr_v1.0_scaffold00111.1, evm_27.TU.AmTr_v1.0_scaffold00001.557, evm_27.TU.AmTr_v1.0_scaffold00064.52, evm_27.TU.AmTr_v1.0_scaffold00003.121, evm_27.TU.AmTr_v1.0_scaffold00110.17, evm_27.TU.AmTr_v1.0_scaffold00046.50, evm_27.TU.AmTr_v1.0_scaffold00020.5, evm_27.TU.AmTr_v1.0_scaffold00164.21, evm_27.TU.AmTr_v1.0_scaffold00105.15, evm_27.TU.AmTr_v1.0_scaffold00042.52, evm_27.TU.AmTr_v1.0_scaffold00038.241, evm_27.TU.AmTr_v1.0_scaffold00012.254, evm_27.TU.AmTr_v1.0_scaffold00045.55, evm_27.TU.AmTr_v1.0_scaffold00065.195, evm_27.TU.AmTr_v1.0_scaffold00033.234, evm_27.TU.AmTr_v1.0_scaffold00021.32, evm_27.TU.AmTr_v1.0_scaffold00022.149, evm_27.TU.AmTr_v1.0_scaffold00052.7, evm_27.TU.AmTr_v1.0_scaffold00065.60,
evm_27.TU.AmTr_v1.0_scaffold00033.243, evm_27.TU.AmTr_v1.0_scaffold00014.16, evm_27.TU.AmTr_v1.0_scaffold00001.468, evm_27.TU.AmTr_v1.0_scaffold00002.162, evm_27.TU.AmTr_v1.0_scaffold00193.10, evm_27.TU.AmTr_v1.0_scaffold00001.210, evm_27.TU.AmTr_v1.0_scaffold00149.53, evm_27.TU.AmTr_v1.0_scaffold00055.3, evm_27.TU.AmTr_v1.0_scaffold00003.296, evm_27.TU.AmTr_v1.0_scaffold00033.93, evm_27.TU.AmTr_v1.0_scaffold00053.171, evm_27.TU.AmTr_v1.0_scaffold00010.123, evm_27.TU.AmTr_v1.0_scaffold00010.105, evm_27.TU.AmTr_v1.0_scaffold00063.40, evm_27.TU.AmTr_v1.0_scaffold00137.54, evm_27.TU.AmTr_v1.0_scaffold00140.35, evm_27.TU.AmTr_v1.0_scaffold00032.285, evm_27.TU.AmTr_v1.0_scaffold00099.22, evm_27.TU.AmTr_v1.0_scaffold00001.207, evm_27.TU.AmTr_v1.0_scaffold00021.47, evm_27.TU.AmTr_v1.0_scaffold00032.15, evm_27.TU.AmTr_v1.0_scaffold00049.77, evm_27.TU.AmTr_v1.0_scaffold00083.13, evm_27.TU.AmTr_v1.0_scaffold00007.185, evm_27.TU.AmTr_v1.0_scaffold00038.1,
evm_27.TU.AmTr_v1.0_scaffold00008.170, evm_27.TU.AmTr_v1.0_scaffold00010.260, evm_27.TU.AmTr_v1.0_scaffold00171.44, evm_27.TU.AmTr_v1.0_scaffold00102.17, evm_27.TU.AmTr_v1.0_scaffold00101.106, evm_27.TU.AmTr_v1.0_scaffold01717.2, evm_27.TU.AmTr_v1.0_scaffold00033.166, evm_27.TU.AmTr_v1.0_scaffold00061.239, evm_27.TU.AmTr_v1.0_scaffold00014.72, evm_27.TU.AmTr_v1.0_scaffold00143.29, evm_27.TU.AmTr_v1.0_scaffold00003.74, evm_27.TU.AmTr_v1.0_scaffold00056.39, evm_27.TU.AmTr_v1.0_scaffold00072.63, evm_27.TU.AmTr_v1.0_scaffold00017.204, evm_27.TU.AmTr_v1.0_scaffold00033.199, evm_27.TU.AmTr_v1.0_scaffold00022.379, evm_27.TU.AmTr_v1.0_scaffold00005.50, evm_27.TU.AmTr_v1.0_scaffold00024.125, evm_27.TU.AmTr_v1.0_scaffold00057.105, evm_27.TU.AmTr_v1.0_scaffold00111.90, evm_27.TU.AmTr_v1.0_scaffold00031.111, evm_27.TU.AmTr_v1.0_scaffold00001.226, evm_27.TU.AmTr_v1.0_scaffold00009.219, evm_27.TU.AmTr_v1.0_scaffold00047.150, evm_27.TU.AmTr_v1.0_scaffold00003.428,
evm_27.TU.AmTr_v1.0_scaffold00045.168, evm_27.TU.AmTr_v1.0_scaffold00101.60, evm_27.TU.AmTr_v1.0_scaffold00052.56, evm_27.TU.AmTr_v1.0_scaffold00016.300, evm_27.TU.AmTr_v1.0_scaffold00033.256, evm_27.TU.AmTr_v1.0_scaffold00001.57, evm_27.TU.AmTr_v1.0_scaffold00036.106, evm_27.TU.AmTr_v1.0_scaffold00143.15, evm_27.TU.AmTr_v1.0_scaffold00080.89, evm_27.TU.AmTr_v1.0_scaffold00566.1, evm_27.TU.AmTr_v1.0_scaffold00170.16, evm_27.TU.AmTr_v1.0_scaffold00071.116, evm_27.TU.AmTr_v1.0_scaffold00040.186, evm_27.TU.AmTr_v1.0_scaffold00045.337, evm_27.TU.AmTr_v1.0_scaffold00091.9, evm_27.TU.AmTr_v1.0_scaffold00032.71, evm_27.TU.AmTr_v1.0_scaffold00021.51, evm_27.TU.AmTr_v1.0_scaffold00003.246, evm_27.TU.AmTr_v1.0_scaffold00024.66, evm_27.TU.AmTr_v1.0_scaffold00041.250, evm_27.TU.AmTr_v1.0_scaffold00048.233, evm_27.TU.AmTr_v1.0_scaffold00012.314, evm_27.TU.AmTr_v1.0_scaffold00021.56, evm_27.TU.AmTr_v1.0_scaffold00019.268, evm_27.TU.AmTr_v1.0_scaffold00012.136,
evm_27.TU.AmTr_v1.0_scaffold00056.70, evm_27.TU.AmTr_v1.0_scaffold00107.33, evm_27.TU.AmTr_v1.0_scaffold00002.584, evm_27.TU.AmTr_v1.0_scaffold00002.290, evm_27.TU.AmTr_v1.0_scaffold00023.168, evm_27.TU.AmTr_v1.0_scaffold00003.363, evm_27.TU.AmTr_v1.0_scaffold00096.65, evm_27.TU.AmTr_v1.0_scaffold00083.10, evm_27.TU.AmTr_v1.0_scaffold00055.156, evm_27.TU.AmTr_v1.0_scaffold00058.185, evm_27.TU.AmTr_v1.0_scaffold00023.116, evm_27.TU.AmTr_v1.0_scaffold00002.283, evm_27.TU.AmTr_v1.0_scaffold00071.31, evm_27.TU.AmTr_v1.0_scaffold00006.75, evm_27.TU.AmTr_v1.0_scaffold00001.535, evm_27.TU.AmTr_v1.0_scaffold00066.222, evm_27.TU.AmTr_v1.0_scaffold00016.295, evm_27.TU.AmTr_v1.0_scaffold00007.129, evm_27.TU.AmTr_v1.0_scaffold00029.435, evm_27.TU.AmTr_v1.0_scaffold00088.66, evm_27.TU.AmTr_v1.0_scaffold00099.135, evm_27.TU.AmTr_v1.0_scaffold00239.1, evm_27.TU.AmTr_v1.0_scaffold00023.76, evm_27.TU.AmTr_v1.0_scaffold00224.5, evm_27.TU.AmTr_v1.0_scaffold00106.25,
evm_27.TU.AmTr_v1.0_scaffold00032.126, evm_27.TU.AmTr_v1.0_scaffold00099.74, evm_27.TU.AmTr_v1.0_scaffold00004.193, evm_27.TU.AmTr_v1.0_scaffold00062.14, evm_27.TU.AmTr_v1.0_scaffold00103.47, evm_27.TU.AmTr_v1.0_scaffold00002.651, evm_27.TU.AmTr_v1.0_scaffold00006.147, evm_27.TU.AmTr_v1.0_scaffold00066.175, evm_27.TU.AmTr_v1.0_scaffold00070.91, evm_27.TU.AmTr_v1.0_scaffold00013.15, evm_27.TU.AmTr_v1.0_scaffold00032.139, evm_27.TU.AmTr_v1.0_scaffold00001.110, evm_27.TU.AmTr_v1.0_scaffold00047.45, evm_27.TU.AmTr_v1.0_scaffold00045.126, evm_27.TU.AmTr_v1.0_scaffold00109.67, evm_27.TU.AmTr_v1.0_scaffold00017.119, evm_27.TU.AmTr_v1.0_scaffold00013.73, evm_27.TU.AmTr_v1.0_scaffold00013.151, evm_27.TU.AmTr_v1.0_scaffold00025.373, evm_27.TU.AmTr_v1.0_scaffold00088.147, evm_27.TU.AmTr_v1.0_scaffold00092.148, evm_27.TU.AmTr_v1.0_scaffold00007.191, evm_27.TU.AmTr_v1.0_scaffold00052.41, evm_27.TU.AmTr_v1.0_scaffold00004.34, evm_27.TU.AmTr_v1.0_scaffold00019.120,
evm_27.TU.AmTr_v1.0_scaffold00171.38, evm_27.TU.AmTr_v1.0_scaffold00022.79, evm_27.TU.AmTr_v1.0_scaffold00070.129, evm_27.TU.AmTr_v1.0_scaffold00072.60, evm_27.TU.AmTr_v1.0_scaffold00099.57, evm_27.TU.AmTr_v1.0_scaffold00016.96, evm_27.TU.AmTr_v1.0_scaffold00055.108, evm_27.TU.AmTr_v1.0_scaffold00066.218, evm_27.TU.AmTr_v1.0_scaffold00015.71, evm_27.TU.AmTr_v1.0_scaffold00111.97, evm_27.TU.AmTr_v1.0_scaffold00009.336, evm_27.TU.AmTr_v1.0_scaffold00032.199, evm_27.TU.AmTr_v1.0_scaffold00148.44, evm_27.TU.AmTr_v1.0_scaffold00131.79, evm_27.TU.AmTr_v1.0_scaffold00029.218, evm_27.TU.AmTr_v1.0_scaffold00016.37, evm_27.TU.AmTr_v1.0_scaffold00053.18, evm_27.TU.AmTr_v1.0_scaffold00050.44, evm_27.TU.AmTr_v1.0_scaffold00006.242, evm_27.TU.AmTr_v1.0_scaffold00031.82, evm_27.TU.AmTr_v1.0_scaffold00017.220, evm_27.TU.AmTr_v1.0_scaffold00147.61, evm_27.TU.AmTr_v1.0_scaffold00058.229, evm_27.TU.AmTr_v1.0_scaffold00092.34, evm_27.TU.AmTr_v1.0_scaffold00091.6,
evm_27.TU.AmTr_v1.0_scaffold00022.124, evm_27.TU.AmTr_v1.0_scaffold00056.88, evm_27.TU.AmTr_v1.0_scaffold00004.16, evm_27.TU.AmTr_v1.0_scaffold00141.11, evm_27.TU.AmTr_v1.0_scaffold00005.79, evm_27.TU.AmTr_v1.0_scaffold00032.137, evm_27.TU.AmTr_v1.0_scaffold00071.108, evm_27.TU.AmTr_v1.0_scaffold00038.196, evm_27.TU.AmTr_v1.0_scaffold00610.1, evm_27.TU.AmTr_v1.0_scaffold00055.56, evm_27.TU.AmTr_v1.0_scaffold00157.47, evm_27.TU.AmTr_v1.0_scaffold00030.79, evm_27.TU.AmTr_v1.0_scaffold00086.23, evm_27.TU.AmTr_v1.0_scaffold00077.197, evm_27.TU.AmTr_v1.0_scaffold00010.399, evm_27.TU.AmTr_v1.0_scaffold00002.36, evm_27.TU.AmTr_v1.0_scaffold00004.41, evm_27.TU.AmTr_v1.0_scaffold00006.46, evm_27.TU.AmTr_v1.0_scaffold00045.146, evm_27.TU.AmTr_v1.0_scaffold00150.3, evm_27.TU.AmTr_v1.0_scaffold00009.97, evm_27.TU.AmTr_v1.0_scaffold00021.93, evm_27.TU.AmTr_v1.0_scaffold00001.44, evm_27.TU.AmTr_v1.0_scaffold00210.5, evm_27.TU.AmTr_v1.0_scaffold00021.18,
evm_27.TU.AmTr_v1.0_scaffold00012.45, evm_27.TU.AmTr_v1.0_scaffold00005.188, evm_27.TU.AmTr_v1.0_scaffold00019.41, evm_27.TU.AmTr_v1.0_scaffold00020.53, evm_27.TU.AmTr_v1.0_scaffold00074.2, evm_27.TU.AmTr_v1.0_scaffold00025.172, evm_27.TU.AmTr_v1.0_scaffold00111.19, evm_27.TU.AmTr_v1.0_scaffold00057.238, evm_27.TU.AmTr_v1.0_scaffold00099.30, evm_27.TU.AmTr_v1.0_scaffold00048.227, evm_27.TU.AmTr_v1.0_scaffold00244.4, evm_27.TU.AmTr_v1.0_scaffold00005.19, evm_27.TU.AmTr_v1.0_scaffold00003.287, evm_27.TU.AmTr_v1.0_scaffold00026.130, evm_27.TU.AmTr_v1.0_scaffold00002.650, evm_27.TU.AmTr_v1.0_scaffold00040.197, evm_27.TU.AmTr_v1.0_scaffold00003.362, evm_27.TU.AmTr_v1.0_scaffold00012.186, evm_27.TU.AmTr_v1.0_scaffold00058.228, evm_27.TU.AmTr_v1.0_scaffold00016.13, evm_27.TU.AmTr_v1.0_scaffold00001.103, evm_27.TU.AmTr_v1.0_scaffold00014.79, evm_27.TU.AmTr_v1.0_scaffold00059.61, evm_27.TU.AmTr_v1.0_scaffold00153.12, evm_27.TU.AmTr_v1.0_scaffold00103.13,
evm_27.TU.AmTr_v1.0_scaffold00010.6, evm_27.TU.AmTr_v1.0_scaffold00046.169, evm_27.TU.AmTr_v1.0_scaffold00087.16, evm_27.TU.AmTr_v1.0_scaffold01206.1, evm_27.TU.AmTr_v1.0_scaffold00020.120, evm_27.TU.AmTr_v1.0_scaffold00062.100, evm_27.TU.AmTr_v1.0_scaffold00096.91, evm_27.TU.AmTr_v1.0_scaffold00175.25, evm_27.TU.AmTr_v1.0_scaffold00039.46, evm_27.TU.AmTr_v1.0_scaffold00044.68, evm_27.TU.AmTr_v1.0_scaffold00058.94, evm_27.TU.AmTr_v1.0_scaffold00018.102, evm_27.TU.AmTr_v1.0_scaffold00049.240, evm_27.TU.AmTr_v1.0_scaffold00169.45, evm_27.TU.AmTr_v1.0_scaffold00077.173, evm_27.TU.AmTr_v1.0_scaffold00012.339, evm_27.TU.AmTr_v1.0_scaffold00002.227, evm_27.TU.AmTr_v1.0_scaffold00071.16, evm_27.TU.AmTr_v1.0_scaffold00063.28, evm_27.TU.AmTr_v1.0_scaffold00007.62, evm_27.TU.AmTr_v1.0_scaffold00026.90, evm_27.TU.AmTr_v1.0_scaffold00106.6, evm_27.TU.AmTr_v1.0_scaffold00247.4, evm_27.TU.AmTr_v1.0_scaffold00138.14, evm_27.TU.AmTr_v1.0_scaffold00127.8,
evm_27.TU.AmTr_v1.0_scaffold00041.64, evm_27.TU.AmTr_v1.0_scaffold00119.74, evm_27.TU.AmTr_v1.0_scaffold00057.67, evm_27.TU.AmTr_v1.0_scaffold00032.279, evm_27.TU.AmTr_v1.0_scaffold00062.42, evm_27.TU.AmTr_v1.0_scaffold00006.178, evm_27.TU.AmTr_v1.0_scaffold00002.319, evm_27.TU.AmTr_v1.0_scaffold00026.27, evm_27.TU.AmTr_v1.0_scaffold00002.666, evm_27.TU.AmTr_v1.0_scaffold00050.14, evm_27.TU.AmTr_v1.0_scaffold00001.511, evm_27.TU.AmTr_v1.0_scaffold00017.84, evm_27.TU.AmTr_v1.0_scaffold00029.84, evm_27.TU.AmTr_v1.0_scaffold00062.165, evm_27.TU.AmTr_v1.0_scaffold00089.1, evm_27.TU.AmTr_v1.0_scaffold00007.402, evm_27.TU.AmTr_v1.0_scaffold00009.255, evm_27.TU.AmTr_v1.0_scaffold00047.55, evm_27.TU.AmTr_v1.0_scaffold02154.1, evm_27.TU.AmTr_v1.0_scaffold00093.41, evm_27.TU.AmTr_v1.0_scaffold00003.295, evm_27.TU.AmTr_v1.0_scaffold00079.37, evm_27.TU.AmTr_v1.0_scaffold00106.77, evm_27.TU.AmTr_v1.0_scaffold00136.15, evm_27.TU.AmTr_v1.0_scaffold00061.92,
evm_27.TU.AmTr_v1.0_scaffold00023.142, evm_27.TU.AmTr_v1.0_scaffold00110.8, evm_27.TU.AmTr_v1.0_scaffold00012.139, evm_27.TU.AmTr_v1.0_scaffold00014.147, evm_27.TU.AmTr_v1.0_scaffold01999.1, evm_27.TU.AmTr_v1.0_scaffold00007.236, evm_27.TU.AmTr_v1.0_scaffold00041.89, evm_27.TU.AmTr_v1.0_scaffold00081.45, evm_27.TU.AmTr_v1.0_scaffold00009.207, evm_27.TU.AmTr_v1.0_scaffold00859.1, evm_27.TU.AmTr_v1.0_scaffold00099.100, evm_27.TU.AmTr_v1.0_scaffold00112.18, evm_27.TU.AmTr_v1.0_scaffold00025.327, evm_27.TU.AmTr_v1.0_scaffold01135.1, evm_27.TU.AmTr_v1.0_scaffold00057.260, evm_27.TU.AmTr_v1.0_scaffold00012.199, evm_27.TU.AmTr_v1.0_scaffold00025.293, evm_27.TU.AmTr_v1.0_scaffold00089.64, evm_27.TU.AmTr_v1.0_scaffold00003.328, evm_27.TU.AmTr_v1.0_scaffold00027.123, evm_27.TU.AmTr_v1.0_scaffold00082.19, evm_27.TU.AmTr_v1.0_scaffold00109.77, evm_27.TU.AmTr_v1.0_scaffold00053.75, evm_27.TU.AmTr_v1.0_scaffold00007.339, evm_27.TU.AmTr_v1.0_scaffold00068.37,
evm_27.TU.AmTr_v1.0_scaffold00088.133, evm_27.TU.AmTr_v1.0_scaffold00007.84, evm_27.TU.AmTr_v1.0_scaffold00025.314, evm_27.TU.AmTr_v1.0_scaffold00137.18, evm_27.TU.AmTr_v1.0_scaffold00068.101, evm_27.TU.AmTr_v1.0_scaffold00002.213, evm_27.TU.AmTr_v1.0_scaffold00010.417, evm_27.TU.AmTr_v1.0_scaffold00020.78, evm_27.TU.AmTr_v1.0_scaffold00061.257, evm_27.TU.AmTr_v1.0_scaffold00002.181, evm_27.TU.AmTr_v1.0_scaffold00004.98, evm_27.TU.AmTr_v1.0_scaffold00053.77, evm_27.TU.AmTr_v1.0_scaffold00007.110, evm_27.TU.AmTr_v1.0_scaffold00001.152, evm_27.TU.AmTr_v1.0_scaffold00205.4, evm_27.TU.AmTr_v1.0_scaffold00029.151, evm_27.TU.AmTr_v1.0_scaffold00001.265, evm_27.TU.AmTr_v1.0_scaffold00171.23, evm_27.TU.AmTr_v1.0_scaffold00029.336, evm_27.TU.AmTr_v1.0_scaffold00090.48, evm_27.TU.AmTr_v1.0_scaffold00029.315, evm_27.TU.AmTr_v1.0_scaffold00011.153, evm_27.TU.AmTr_v1.0_scaffold00045.200, evm_27.TU.AmTr_v1.0_scaffold00011.206, evm_27.TU.AmTr_v1.0_scaffold00003.329,
evm_27.TU.AmTr_v1.0_scaffold00038.47, evm_27.TU.AmTr_v1.0_scaffold00068.154, evm_27.TU.AmTr_v1.0_scaffold00154.14, evm_27.TU.AmTr_v1.0_scaffold00038.187, evm_27.TU.AmTr_v1.0_scaffold00010.154, evm_27.TU.AmTr_v1.0_scaffold00011.8, evm_27.TU.AmTr_v1.0_scaffold00036.22, evm_27.TU.AmTr_v1.0_scaffold00091.16, evm_27.TU.AmTr_v1.0_scaffold00057.263, evm_27.TU.AmTr_v1.0_scaffold00029.325, evm_27.TU.AmTr_v1.0_scaffold00181.36, evm_27.TU.AmTr_v1.0_scaffold00133.54, evm_27.TU.AmTr_v1.0_scaffold00088.90, evm_27.TU.AmTr_v1.0_scaffold00109.3, evm_27.TU.AmTr_v1.0_scaffold00002.523, evm_27.TU.AmTr_v1.0_scaffold00166.8, evm_27.TU.AmTr_v1.0_scaffold00021.171, evm_27.TU.AmTr_v1.0_scaffold00639.2, evm_27.TU.AmTr_v1.0_scaffold00137.16, evm_27.TU.AmTr_v1.0_scaffold00166.12, evm_27.TU.AmTr_v1.0_scaffold00033.87, evm_27.TU.AmTr_v1.0_scaffold00040.96, evm_27.TU.AmTr_v1.0_scaffold00032.155, evm_27.TU.AmTr_v1.0_scaffold00177.29, evm_27.TU.AmTr_v1.0_scaffold00048.208,
evm_27.TU.AmTr_v1.0_scaffold00164.23, evm_27.TU.AmTr_v1.0_scaffold00111.134, evm_27.TU.AmTr_v1.0_scaffold00088.69, evm_27.TU.AmTr_v1.0_scaffold00066.75, evm_27.TU.AmTr_v1.0_scaffold00112.29, evm_27.TU.AmTr_v1.0_scaffold00094.11, evm_27.TU.AmTr_v1.0_scaffold00032.35, evm_27.TU.AmTr_v1.0_scaffold00066.170, evm_27.TU.AmTr_v1.0_scaffold00010.3, evm_27.TU.AmTr_v1.0_scaffold00018.25, evm_27.TU.AmTr_v1.0_scaffold00056.65, evm_27.TU.AmTr_v1.0_scaffold04586.1, evm_27.TU.AmTr_v1.0_scaffold00029.263, evm_27.TU.AmTr_v1.0_scaffold00017.30, evm_27.TU.AmTr_v1.0_scaffold00010.492, evm_27.TU.AmTr_v1.0_scaffold00029.272, evm_27.TU.AmTr_v1.0_scaffold00050.103, evm_27.TU.AmTr_v1.0_scaffold00027.75, evm_27.TU.AmTr_v1.0_scaffold00016.123, evm_27.TU.AmTr_v1.0_scaffold00023.179, evm_27.TU.AmTr_v1.0_scaffold00045.270, evm_27.TU.AmTr_v1.0_scaffold00024.346, evm_27.TU.AmTr_v1.0_scaffold00066.58, evm_27.TU.AmTr_v1.0_scaffold00022.126, evm_27.TU.AmTr_v1.0_scaffold00006.4,
evm_27.TU.AmTr_v1.0_scaffold00010.116, evm_27.TU.AmTr_v1.0_scaffold00019.98, evm_27.TU.AmTr_v1.0_scaffold00056.173, evm_27.TU.AmTr_v1.0_scaffold00004.74, evm_27.TU.AmTr_v1.0_scaffold00027.13, evm_27.TU.AmTr_v1.0_scaffold00007.226, evm_27.TU.AmTr_v1.0_scaffold00389.2, evm_27.TU.AmTr_v1.0_scaffold00017.102, evm_27.TU.AmTr_v1.0_scaffold00039.56, evm_27.TU.AmTr_v1.0_scaffold00059.253, evm_27.TU.AmTr_v1.0_scaffold00104.5, evm_27.TU.AmTr_v1.0_scaffold00059.194, evm_27.TU.AmTr_v1.0_scaffold00022.235, evm_27.TU.AmTr_v1.0_scaffold00066.101, evm_27.TU.AmTr_v1.0_scaffold00210.1, evm_27.TU.AmTr_v1.0_scaffold00066.138, evm_27.TU.AmTr_v1.0_scaffold00016.354, evm_27.TU.AmTr_v1.0_scaffold02647.1, evm_27.TU.AmTr_v1.0_scaffold00039.199, evm_27.TU.AmTr_v1.0_scaffold00030.121, evm_27.TU.AmTr_v1.0_scaffold00100.19, evm_27.TU.AmTr_v1.0_scaffold00095.33, evm_27.TU.AmTr_v1.0_scaffold00008.94, evm_27.TU.AmTr_v1.0_scaffold00019.87, evm_27.TU.AmTr_v1.0_scaffold00022.85,
evm_27.TU.AmTr_v1.0_scaffold00021.132, evm_27.TU.AmTr_v1.0_scaffold00088.44, evm_27.TU.AmTr_v1.0_scaffold00171.33, evm_27.TU.AmTr_v1.0_scaffold00048.5, evm_27.TU.AmTr_v1.0_scaffold00052.91, evm_27.TU.AmTr_v1.0_scaffold00005.63, evm_27.TU.AmTr_v1.0_scaffold00023.63, evm_27.TU.AmTr_v1.0_scaffold00055.52, evm_27.TU.AmTr_v1.0_scaffold00107.13, evm_27.TU.AmTr_v1.0_scaffold00033.223, evm_27.TU.AmTr_v1.0_scaffold00056.198, evm_27.TU.AmTr_v1.0_scaffold00069.102, evm_27.TU.AmTr_v1.0_scaffold00012.193, evm_27.TU.AmTr_v1.0_scaffold00059.202, evm_27.TU.AmTr_v1.0_scaffold00024.75, evm_27.TU.AmTr_v1.0_scaffold00010.283, evm_27.TU.AmTr_v1.0_scaffold00080.16, evm_27.TU.AmTr_v1.0_scaffold00039.32, evm_27.TU.AmTr_v1.0_scaffold00142.74, evm_27.TU.AmTr_v1.0_scaffold00028.65, evm_27.TU.AmTr_v1.0_scaffold00067.160, evm_27.TU.AmTr_v1.0_scaffold00156.26, evm_27.TU.AmTr_v1.0_scaffold00024.26, evm_27.TU.AmTr_v1.0_scaffold00164.19, evm_27.TU.AmTr_v1.0_scaffold00058.26
